Protein biosynthesis > organelle machinery > plastidial ribosome > small ribosomal subunit proteome > component psRPS17
Daucus carota, MapMan bin assignment (PLAZA 5.0)

Identifier: 17.7.2.2.17
Parent bin: Protein biosynthesis > organelle machinery > plastidial ribosome > small ribosomal subunit proteome

Genes assigned to this bin (1):
- DCAR_016211
